Organism: Mobiluncus mulieris ATCC 35239. Proteins placed by automatic annotation (unreviewed entries).

Sub-pathway: UDP from UMP (UMPK route)
Step 1 of 1: UMP kinase (EC 2.7.4.22). Genes: pyrH (HMPREF0580_2005, E0QSX7)
  UMP + ATP = UDP + ADP [RHEA:24400]

Pathway: CTP biosynthesis via de novo pathway (pyrimidine metabolism) in Mobiluncus mulieris ATCC 35239.
